IMP biosynthesis via de novo pathway in Methanoculleus taiwanensis

Class: Purine metabolism. Proteins placed by automatic annotation (unreviewed entries).

Sub-pathway: IMP from 5-formamido-1-(5-phospho-D-ribosyl)imidazole-4-carboxamide
Step 1 of 1: IMP cyclohydrolase (EC 3.5.4.10); phosphoribosylaminoimidazolecarboxamide formyltransferase (EC 2.1.2.3). Genes: purH (ABH15_10235, A0A498H211)
  IMP + H2O = 5-formamido-1-(5-phospho-D-ribosyl)imidazole-4-carboxamide [RHEA:18445]
  (6R)-10-formyltetrahydrofolate + 5-amino-1-(5-phospho-beta-D-ribosyl)imidazole-4-carboxamide = 5-formamido-1-(5-phospho-D-ribosyl)imidazole-4-carboxamide + (6S)-5,6,7,8-tetrahydrofolate [RHEA:22192]

Sub-pathway: N(1)-(5-phospho-D-ribosyl)glycinamide from 5-phospho-alpha-D-ribose 1-diphosphate
Step 1 of 2: amidophosphoribosyltransferase (EC 2.4.2.14). Genes: purF (ABH15_01835, A0A498H5A6)
  5-phospho-beta-D-ribosylamine + L-glutamate + diphosphate = 5-phospho-alpha-D-ribose 1-diphosphate + L-glutamine + H2O [RHEA:14905]
Step 2 of 2: phosphoribosylamine--glycine ligase (EC 6.3.4.13). Genes: purD (ABH15_12040, A0A498GXE4)
  5-phospho-beta-D-ribosylamine + glycine + ATP = N(1)-(5-phospho-beta-D-ribosyl)glycinamide + ADP + phosphate + H(+) [RHEA:17453]

Sub-pathway: N(2)-formyl-N(1)-(5-phospho-D-ribosyl)glycinamide from N(1)-(5-phospho-D-ribosyl)glycinamide (10-formyl THF route)
Step 1 of 1: phosphoribosylglycinamide formyltransferase 1 (EC 2.1.2.2). Genes: ABH15_03870 (A0A498H2G9)
  N(1)-(5-phospho-beta-D-ribosyl)glycinamide + (6R)-10-formyltetrahydrofolate = N(2)-formyl-N(1)-(5-phospho-beta-D-ribosyl)glycinamide + (6S)-5,6,7,8-tetrahydrofolate + H(+) [RHEA:15053]

Sub-pathway: 5-amino-1-(5-phospho-D-ribosyl)imidazole from N(2)-formyl-N(1)-(5-phospho-D-ribosyl)glycinamide
Step 1 of 2: phosphoribosylformylglycinamidine synthase (EC 6.3.5.3). Genes: purL (ABH15_00715, A0A498H4C8), purS (ABH15_04700, A0A498H739)
  N(2)-formyl-N(1)-(5-phospho-beta-D-ribosyl)glycinamide + L-glutamine + ATP + H2O = 2-formamido-N(1)-(5-O-phospho-beta-D-ribosyl)acetamidine + L-glutamate + ADP + phosphate + H(+) [RHEA:17129]
Step 1 of 2: phosphoribosylformylglycinamidine synthase (EC 6.3.5.3); glutaminase (EC 3.5.1.2). Genes: purQ (ABH15_04695, A0A498H5S2)
  N(2)-formyl-N(1)-(5-phospho-beta-D-ribosyl)glycinamide + L-glutamine + ATP + H2O = 2-formamido-N(1)-(5-O-phospho-beta-D-ribosyl)acetamidine + L-glutamate + ADP + phosphate + H(+) [RHEA:17129]
  L-glutamine + H2O = L-glutamate + NH4(+) [RHEA:15889]
Step 2 of 2: phosphoribosylformylglycinamidine cyclo-ligase (EC 6.3.3.1). Genes: purM (ABH15_01805, A0A498H4A9)
  2-formamido-N(1)-(5-O-phospho-beta-D-ribosyl)acetamidine + ATP = 5-amino-1-(5-phospho-beta-D-ribosyl)imidazole + ADP + phosphate + H(+) [RHEA:23032]

Sub-pathway: 5-amino-1-(5-phospho-D-ribosyl)imidazole-4-carboxylate from 5-amino-1-(5-phospho-D-ribosyl)imidazole (N5-CAIR route)
Step 2 of 2: 5-(carboxyamino)imidazole ribonucleotide mutase (EC 5.4.99.18). Genes: purE (ABH15_01490, A0A498H7A8)
  5-carboxyamino-1-(5-phospho-D-ribosyl)imidazole + H(+) = 5-amino-1-(5-phospho-D-ribosyl)imidazole-4-carboxylate [RHEA:13193]

Sub-pathway: 5-amino-1-(5-phospho-D-ribosyl)imidazole-4-carboxamide from 5-amino-1-(5-phospho-D-ribosyl)imidazole-4-carboxylate
Step 1 of 2: phosphoribosylaminoimidazolesuccinocarboxamide synthase (EC 6.3.2.6). Genes: purC (ABH15_04705, A0A498H4P6)
  5-amino-1-(5-phospho-D-ribosyl)imidazole-4-carboxylate + L-aspartate + ATP = (2S)-2-[5-amino-1-(5-phospho-beta-D-ribosyl)imidazole-4-carboxamido]succinate + ADP + phosphate + 2 H(+) [RHEA:22628]
Step 2 of 2: adenylosuccinate lyase (EC 4.3.2.2). Genes: ABH15_07000 (A0A498H006)
  (2S)-2-[5-amino-1-(5-phospho-beta-D-ribosyl)imidazole-4-carboxamido]succinate = 5-amino-1-(5-phospho-beta-D-ribosyl)imidazole-4-carboxamide + fumarate [RHEA:23920]
  N(6)-(1,2-dicarboxyethyl)-AMP = fumarate + AMP [RHEA:16853]
